Organism: Oropetium thomaeum
Source: MapMan bin assignment (PLAZA 5.0)

Genes assigned to this bin (2):
- Ot_Chr1_g20988
- Ot_Chr4_g19682

MapMan bin: Amino acid metabolism > biosynthesis > aspartate family > aspartate-derived amino acids > methionine > transsulfuration pathway > cystathionine gamma-synthase
Identifier: 4.1.2.2.6.1.1
Parent bin: Amino acid metabolism > biosynthesis > aspartate family > aspartate-derived amino acids > methionine > transsulfuration pathway
